IMP biosynthesis via salvage pathway in Sporocytophaga myxococcoides

Class: Purine metabolism. Proteins placed by automatic annotation (unreviewed entries).

Sub-pathway: IMP from hypoxanthine
Step 1 of 1: hypoxanthine phosphoribosyltransferase (EC 2.4.2.8). Genes: MYP_1027 (A0A098LBM7)
  GMP + diphosphate = guanine + 5-phospho-alpha-D-ribose 1-diphosphate [RHEA:25424]
  IMP + diphosphate = hypoxanthine + 5-phospho-alpha-D-ribose 1-diphosphate [RHEA:17973]
